# RNA polymerase - Janibacter sp. YB324
KEGG pathway jay03020
Organism: Janibacter sp. YB324 (Prokaryotes > Bacteria > Actinomycetota > Janibacter)
Genes are placed on KEGG's reference pathway by orthology. The organism may not use every step.
Only part of this genome's gene assignments is listed here.
Class: Genetic Information Processing > Transcription

[Genes]
  H7A72_03010: DNA-directed RNA polymerase subunit alpha [K03040; EC 2.7.7.6]
  rpoB (H7A72_02770): DNA-directed RNA polymerase subunit beta [K03043; EC 2.7.7.6]
  H7A72_08830: DNA-directed RNA polymerase subunit omega [K03060; EC 2.7.7.6]
